Organism: Bifidobacterium stellenboschense. Proteins placed by automatic annotation (unreviewed entries).

Member: phosphatidylglycerol--prolipoprotein diacylglyceryl transferase (EC 2.5.1.145). Genes: lgt (BSTEL_0183, A0A087DPL2)
  L-cysteinyl-[prolipoprotein] + a 1,2-diacyl-sn-glycero-3-phospho-(1'-sn-glycerol) = an S-1,2-diacyl-sn-glyceryl-L-cysteinyl-[prolipoprotein] + sn-glycerol 1-phosphate + H(+) [RHEA:56712]

Pathway: lipoprotein biosynthesis (diacylglyceryl transfer) (protein modification) in Bifidobacterium stellenboschense.
